Serine biosynthesis in Candidatus Arsenophonus lipoptenae CB

Genome GCF_001534665.1 (Gammaproteobacteria); 3 of 4 orthologous groups present.

- SerA, Phosphoglycerate dehydrogenase (COG0111; EC 1.1.1.95): AUT07_RS01675 (WP_066283364.1, 376 aa)
- SerC, Phosphoserine aminotransferase (COG1932; EC 2.6.1.52): AUT07_RS02850 (WP_066283881.1, 365 aa)
- GlyA, Glycine/serine hydroxymethyltransferase (COG0112; EC 2.1.2.1): AUT07_RS02470 (WP_066283727.1, 418 aa)
Not found in this genome: SerB (COG0560)
